A KEGG organism pathway
Organism: Artibeus jamaicensis (Jamaican fruit-eating bat) (Eukaryotes > Animals > Mammals > Chiroptera)
Genes are placed on KEGG's reference pathway by orthology. The organism may not use every step.

## Interactions and regulation (reference wiring, genes placed by orthology)
FASLG activates FAS.
FAS activates FADD.
FADD activates CASP8.
CASP8 activates CASP3 and BID.
CASP8 activates ATM and TP53/119059042 [TP53] by phosphorylation.
TP53/119059042 [TP53] induces expression of FAS, BAX, BAK1, PMAIP1 and BBC3 (this link is lost in the disease state).
ATM activates TP53/119059042 [TP53] by phosphorylation.
MDM2 inhibits TP53/119059042 [TP53].
ERBB2 activates PIK3CA group (PIK3CA, PIK3CB, PIK3CD, PIK3R2, PIK3R3, PIK3R1).
ERBB2 indirectly activates MAPK3/MAPK1.
PIK3CA group activates PDPK1.
PDPK1 activates AKT2/AKT3/AKT1.
AKT2/AKT3/AKT1 activates CDKN1A by phosphorylation.
AKT2/AKT3/AKT1 inhibits BAD and CASP9 by phosphorylation.
AKT2/AKT3/AKT1 indirectly activates BIRC3 group (BIRC3, BIRC2, XIAP, BIRC5).
BIRC3 group inhibits CASP3 and CASP9.
CASP9 activates CASP3.
CDKN1A inhibits CASP3 and MAP3K5.
BAD inhibits BCL2L1 and BCL2.
BCL2 inhibits BAX and BAK1.
BCL2L1 inhibits BAX and BAK1.
MAPK3/MAPK1 inhibits BAD by phosphorylation.
119035254 [CYC]/119035643 [CYC]/119045636 [CYC] binds APAF1.
The complex of APAF1 + 119035254 [CYC]/119035643 [CYC]/119045636 [CYC] activates CASP9.
PMAIP1 inhibits BCL2L1 and BCL2.
BBC3 inhibits BCL2L1 and BCL2.

## Genes
MGST2 (119034965): microsomal glutathione S-transferase 2 isoform X1 [K00799; EC 2.5.1.18]
119038198: protein IN2-1 homolog B [K00799; EC 2.5.1.18]
119038509: glutathione S-transferase 1-1-like [K00799; EC 2.5.1.18]
119039311: probable glutathione S-transferase GSTU6 [K00799; EC 2.5.1.18]
119041343: probable glutathione S-transferase GSTF1 [K00799; EC 2.5.1.18]
119041344: probable glutathione S-transferase GSTF1 [K00799; EC 2.5.1.18]
MGST1 (119042793): microsomal glutathione S-transferase 1 [K00799; EC 2.5.1.18]
119042872: probable glutathione S-transferase GSTU6 [K00799; EC 2.5.1.18]
119043286: glutathione transferase GST 23-like [K00799; EC 2.5.1.18]
119044181: glutathione S-transferase 3-like [K00799; EC 2.5.1.18]
119054553: glutathione S-transferase Mu 1-like [K00799; EC 2.5.1.18]
GSTM4 (119054555): glutathione S-transferase Mu 4 [K00799; EC 2.5.1.18]
GSTM3 (119054565): glutathione S-transferase Mu 3 [K00799; EC 2.5.1.18]
119055852: probable glutathione S-transferase GSTU6 [K00799; EC 2.5.1.18]
119059001: glutathione S-transferase theta-3-like [K00799; EC 2.5.1.18]
119059190: LOW QUALITY PROTEIN: glutathione S-transferase theta-1-like [K00799; EC 2.5.1.18]
119059191: glutathione S-transferase theta-4 [K00799; EC 2.5.1.18]
119059193: glutathione S-transferase theta-3-like [K00799; EC 2.5.1.18]
119059228: glutathione S-transferase theta-2B-like [K00799; EC 2.5.1.18]
119059627: glutathione S-transferase omega-2 [K00799; EC 2.5.1.18]
GSTO1 (119059706): glutathione S-transferase omega-1 [K00799; EC 2.5.1.18]
GSTA4 (119059742): glutathione S-transferase A4 [K00799; EC 2.5.1.18]
119059743: glutathione S-transferase alpha-4 [K00799; EC 2.5.1.18]
119059745: glutathione S-transferase A2 [K00799; EC 2.5.1.18]
119059996: probable glutathione S-transferase GSTU1 [K00799; EC 2.5.1.18]
119062912: microsomal glutathione S-transferase 3-like [K00799; EC 2.5.1.18]
MGST3 (119065408): microsomal glutathione S-transferase 3 [K00799; EC 2.5.1.18]
PIK3CA (119043036): phosphatidylinositol 4,5-bisphosphate 3-kinase catalytic subunit alpha isoform [K00922; EC 2.7.1.153]
PIK3CB (119044861): phosphatidylinositol 4,5-bisphosphate 3-kinase catalytic subunit beta isoform isoform X1 [K00922; EC 2.7.1.153]
PIK3CD (119064089): phosphatidylinositol 4,5-bisphosphate 3-kinase catalytic subunit delta isoform isoform X1 [K00922; EC 2.7.1.153]
APAF1 (119060513): apoptotic protease-activating factor 1 isoform X1 [K02084]
BAD (119045448): bcl2-associated agonist of cell death isoform X1 [K02158]
BAX (119037607): apoptosis regulator BAX isoform X1 [K02159]
BCL2 (119057575): apoptosis regulator Bcl-2 isoform X1 [K02161]
CASP3 (119036917): caspase-3 [K02187; EC 3.4.22.56]
REV3L (119059404): DNA polymerase zeta catalytic subunit isoform X1 [K02350; EC 2.7.7.7]
FADD (119041863): FAS-associated death domain protein [K02373]
PIK3R2 (119046830): phosphatidylinositol 3-kinase regulatory subunit beta [K02649]
PIK3R3 (119052227): phosphatidylinositol 3-kinase regulatory subunit gamma isoform X1 [K02649]
PIK3R1 (119053288): phosphatidylinositol 3-kinase regulatory subunit alpha isoform X1 [K02649]
TOP2A (119037528): DNA topoisomerase 2-alpha [K03164; EC 5.6.2.2]
TOP2B (119048338): DNA topoisomerase 2-beta isoform X1 [K03164; EC 5.6.2.2]
POLH (119055770): DNA polymerase eta [K03509; EC 2.7.7.7]
MAPK3 (119040930): mitogen-activated protein kinase 3 [K04371; EC 2.7.11.24]
MAPK1 (119059157): mitogen-activated protein kinase 1 [K04371; EC 2.7.11.24]
FASLG (119065454): tumor necrosis factor ligand superfamily member 6 [K04389]
FAS (119057762): tumor necrosis factor receptor superfamily member 6 isoform X1 [K04390]
CASP8 (119065511): caspase-8 [K04398; EC 3.4.22.61]
CASP9 (119049966): caspase-9 [K04399; EC 3.4.22.62]
MAP3K5 (119052787): mitogen-activated protein kinase kinase kinase 5 isoform X1 [K04426; EC 2.7.11.25]
TP53 (119053542): cellular tumor antigen p53 [K04451]
119059042: cellular tumor antigen p53-like [K04451]
AKT2 (119040479): RAC-beta serine/threonine-protein kinase [K04456; EC 2.7.11.1]
AKT3 (119053408): RAC-gamma serine/threonine-protein kinase [K04456; EC 2.7.11.1]
AKT1 (119063115): RAC-alpha serine/threonine-protein kinase [K04456; EC 2.7.11.1]
BCL2L1 (119047720): bcl-2-like protein 1 [K04570]
XIAP (119055846): E3 ubiquitin-protein ligase XIAP [K04725; EC 2.3.2.27]
BID (119044372): BH3-interacting domain death agonist [K04726]
ATM (119059255): serine-protein kinase ATM isoform X1 [K04728; EC 2.7.11.1]
ERBB2 (119045758): receptor tyrosine-protein kinase erbB-2 isoform X2 [K05083; EC 2.7.10.1]
128627121: ATP-binding cassette sub-family C member 2-like [K05666]
128627953: ATP-binding cassette sub-family C member 2-like [K05666]
PDPK1 (119041006): 3-phosphoinositide-dependent protein kinase 1 [K06276; EC 2.7.11.1]
CDKN1A (119050063): cyclin-dependent kinase inhibitor 1 [K06625]
MDM2 (119052717): E3 ubiquitin-protein ligase Mdm2 isoform X1 [K06643; EC 2.3.2.27]
BIRC5 (119058668): baculoviral IAP repeat-containing protein 5 [K08731]
119049889: DNA mismatch repair protein MLH1-like [K08734]
MLH1 (119051470): DNA mismatch repair protein Mlh1 [K08734]
MSH2 (119060910): DNA mismatch repair protein Msh2 [K08735]
MSH3 (119059582): DNA mismatch repair protein Msh3 isoform X1 [K08736]
MSH6 (119060901): DNA mismatch repair protein Msh6 isoform X1 [K08737]
119035254: cytochrome c [K08738]
119035643: cytochrome c [K08738]
119045636: cytochrome c [K08738]
PMAIP1 (119054137): phorbol-12-myristate-13-acetate-induced protein 1 [K10131]
BBC3 (119056646): bcl-2-binding component 3 isoform X1 [K10132]
BRCA1 (119051686): LOW QUALITY PROTEIN: breast cancer type 1 susceptibility protein [K10605; EC 2.3.2.27]
XPA (119045923): DNA repair protein complementing XP-A cells [K10847]
ERCC1 (119051336): DNA excision repair protein ERCC-1 [K10849]
BAK1 (119041220): bcl-2 homologous antagonist/killer isoform X1 [K14021]
SLC31A1 (119062495): high affinity copper uptake protein 1 [K14686]
BIRC3 (119054065): baculoviral IAP repeat-containing protein 3 [K16060]
BIRC2 (119054066): baculoviral IAP repeat-containing protein 2 [K16060]
ATP7A (119039448): P-type Cu+ transporter [K17686; EC 7.2.2.8]
ATP7B (119039658): P-type Cu+ transporter [K17686; EC 7.2.2.8]
119041910: glutathione S-transferase P [K23790; EC 2.5.1.18]
GSTP1 (119041911): glutathione S-transferase P-like [K23790; EC 2.5.1.18]

The pathway described above: Platinum drug resistance - Artibeus jamaicensis (Jamaican fruit-eating bat)
KEGG pathway ajm01524
Class: Human Diseases > Drug resistance: antineoplastic

Platinum-based drugs cisplatin, carboplatin and oxaliplatin are widely used in the therapy of solid malignancies, including testicular, ovarian, head and neck, colorectal, bladder and lung cancers. The mechanism of action of Platinum-based drugs involves covalent binding to purine DNA bases, which primarily leads to cellular apoptosis. Their clinical success is, however, limited due to severe side effects and intrinsic or acquired resistance to the treatment. Platinum resistance could arise from decreased drug influx, increased drug efflux, intracellular detoxification by glutathione, etc., decreased binding (e.g., due to high intracellular pH), increased DNA repair, decreased mismatch repair, defective apoptosis, and altered oncogene expression.

## Related pathways
Nucleotide excision repair; Mismatch repair; ErbB signaling pathway; Cell cycle; p53 signaling pathway; Apoptosis
